A KEGG organism pathway
Organism: Agrobacterium vaccinii (Prokaryotes > Bacteria > Alphaproteobacteria > Agrobacterium)
Genes are placed on KEGG's reference pathway by orthology. The organism may not use every step.

## Reaction sequence 1
(1) Pyruvate => (S)-2-Acetolactate. (S)-2-Acetolactate + CO2 <=> 2 Pyruvate (R00226, EC 2.2.1.6). Catalysed by acetolactate synthase I/II/III large subunit: HRR99_09685, HRR99_10140; acetolactate synthase I/III small subunit: ilvN (HRR99_09680).
(2) (S)-2-Acetolactate <=> 3-Hydroxy-3-methyl-2-oxobutanoic acid (R05071, EC 1.1.1.86). Catalysed by ketol-acid reductoisomerase: ilvC (HRR99_08970).
(3) 3-Hydroxy-3-methyl-2-oxobutanoic acid <=> (R)-2,3-Dihydroxy-3-methylbutanoate. (R)-2,3-Dihydroxy-3-methylbutanoate + NADP+ <=> 3-Hydroxy-3-methyl-2-oxobutanoic acid + NADPH + H+ (R04440, EC 1.1.1.86). Catalysed by ketol-acid reductoisomerase: ilvC.
  Alternative to steps 2-3: (S)-2-Acetolactate => (R)-2,3-Dihydroxy-3-methylbutanoate. (R)-2,3-Dihydroxy-3-methylbutanoate + NADP+ <=> (S)-2-Acetolactate + NADPH + H+ (R04439, EC 1.1.1.86). Catalysed by ketol-acid reductoisomerase: ilvC.
(4) (R)-2,3-Dihydroxy-3-methylbutanoate => 3-Methyl-2-oxobutanoic acid. (R)-2,3-Dihydroxy-3-methylbutanoate <=> 3-Methyl-2-oxobutanoic acid + H2O (R04441, EC 4.2.1.9). Catalysed by dihydroxy-acid dehydratase: ilvD (HRR99_08750).
(5) 3-Methyl-2-oxobutanoic acid => L-Valine. L-Valine + 2-Oxoglutarate <=> 3-Methyl-2-oxobutanoic acid + L-Glutamate (R01214, EC 2.6.1.42). Catalysed by branched-chain amino acid aminotransferase: HRR99_03670.
(6) New starting compound: 2-Oxobutanoate => (S)-2-Aceto-2-hydroxybutanoate. Pyruvate + 2-Oxobutanoate <=> (S)-2-Aceto-2-hydroxybutanoate + CO2 (R08648, EC 2.2.1.6). Catalysed by acetolactate synthase I/II/III large subunit: HRR99_09685, HRR99_10140; acetolactate synthase I/III small subunit: ilvN.
(7) (S)-2-Aceto-2-hydroxybutanoate <=> (R)-3-Hydroxy-3-methyl-2-oxopentanoate (R05069, EC 1.1.1.86). Catalysed by ketol-acid reductoisomerase: ilvC.
(8) (R)-3-Hydroxy-3-methyl-2-oxopentanoate <=> (R)-2,3-Dihydroxy-3-methylpentanoate. (R)-2,3-Dihydroxy-3-methylpentanoate + NADP+ <=> (R)-3-Hydroxy-3-methyl-2-oxopentanoate + NADPH + H+ (R05068, EC 1.1.1.86). Catalysed by ketol-acid reductoisomerase: ilvC.
(9) (R)-2,3-Dihydroxy-3-methylpentanoate => (S)-3-Methyl-2-oxopentanoic acid. (R)-2,3-Dihydroxy-3-methylpentanoate <=> (S)-3-Methyl-2-oxopentanoic acid + H2O (R05070, EC 4.2.1.9). Catalysed by dihydroxy-acid dehydratase: ilvD.
(10) (S)-3-Methyl-2-oxopentanoic acid => L-Isoleucine. L-Isoleucine + 2-Oxoglutarate <=> (S)-3-Methyl-2-oxopentanoic acid + L-Glutamate (R02199, EC 2.6.1.42). Catalysed by branched-chain amino acid aminotransferase: HRR99_03670.

## Reaction sequence 2
(1) 3-Methyl-2-oxobutanoic acid + Acetyl-CoA => alpha-Isopropylmalate. alpha-Isopropylmalate + CoA <=> Acetyl-CoA + 3-Methyl-2-oxobutanoic acid + H2O (R01213, EC 2.3.3.13). Catalysed by 2-isopropylmalate synthase: leuA (HRR99_10770).
(2) alpha-Isopropylmalate <=> (2R,3S)-3-Isopropylmalate. alpha-Isopropylmalate <=> 2-Isopropylmaleate + H2O (R03968, EC 4.2.1.33). Catalysed by 3-isopropylmalate/(R)-2-methylmalate dehydratase large subunit: leuC (HRR99_13995), leuC (HRR99_16320); 3-isopropylmalate/(R)-2-methylmalate dehydratase small subunit: leuD (HRR99_14235), leuD (HRR99_16315). Then: (2R,3S)-3-Isopropylmalate <=> 2-Isopropylmaleate + H2O (R04001, EC 4.2.1.33). Catalysed by 3-isopropylmalate/(R)-2-methylmalate dehydratase large subunit: leuC; 3-isopropylmalate/(R)-2-methylmalate dehydratase small subunit: leuD.
(3) (2R,3S)-3-Isopropylmalate => 4-Methyl-2-oxopentanoate. (2R,3S)-3-Isopropylmalate + NAD+ <=> (2S)-2-Isopropyl-3-oxosuccinate + NADH + H+ (R04426, EC 1.1.1.85). Catalysed by 3-isopropylmalate dehydrogenase: leuB (HRR99_14240). Then: 4-Methyl-2-oxopentanoate + CO2 <=> (2S)-2-Isopropyl-3-oxosuccinate (R01652). Non-enzymatic.

## Reaction sequence 3 (genes listed for only part of it)
(1) Pyruvate => (R)-2-Methylmalate. Reaction R07399. No gene is listed for this step.
(2) (R)-2-Methylmalate => 2-Methylmaleate. (R)-2-Methylmalate <=> 2-Methylmaleate + H2O (R03896, EC 4.2.1.35). Catalysed by 3-isopropylmalate/(R)-2-methylmalate dehydratase large subunit: leuC; 3-isopropylmalate/(R)-2-methylmalate dehydratase small subunit: leuD.
(3) 2-Methylmaleate => D-erythro-3-Methylmalate. 2-Methylmaleate + H2O <=> D-erythro-3-Methylmalate (R03898, EC 4.2.1.35). Catalysed by 3-isopropylmalate/(R)-2-methylmalate dehydratase large subunit: leuC; 3-isopropylmalate/(R)-2-methylmalate dehydratase small subunit: leuD.
(4) D-erythro-3-Methylmalate => 2-Oxobutanoate. 2-Oxobutanoate + CO2 + NADH + H+ <=> D-erythro-3-Methylmalate + NAD+ (R00994, EC 1.1.1.85). Catalysed by 3-isopropylmalate dehydrogenase: leuB.

## Further reactions
  L-Threonine => 2-Oxobutanoate. L-Threonine <=> 2-Oxobutanoate + Ammonia (R00996, EC 4.3.1.19). Catalysed by threonine dehydratase: ilvA (HRR99_08770), HRR99_13880.
  L-Leucine <=> 4-Methyl-2-oxopentanoate. L-Leucine + 2-Oxoglutarate <=> 4-Methyl-2-oxopentanoate + L-Glutamate (R01090, EC 2.6.1.42). Catalysed by branched-chain amino acid aminotransferase: HRR99_03670.

## Compounds on the reference map, across all species
Pyruvate; Acetyl-CoA; 2-Oxobutanoate; L-Leucine; 3-Methyl-2-oxobutanoic acid; L-Valine; L-Threonine; 4-Methyl-2-oxopentanoate; L-Isoleucine; (S)-3-Methyl-2-oxopentanoic acid; 2-Methylmaleate; alpha-Isopropylmalate; (R)-2-Methylmalate; 2-Isopropylmaleate; 3-Hydroxy-3-methyl-2-oxobutanoic acid; (2S)-2-Isopropyl-3-oxosuccinate; (R)-2,3-Dihydroxy-3-methylbutanoate; (2R,3S)-3-Isopropylmalate; (S)-2-Aceto-2-hydroxybutanoate; (R)-2,3-Dihydroxy-3-methylpentanoate; (S)-2-Acetolactate; D-erythro-3-Methylmalate; (R)-3-Hydroxy-3-methyl-2-oxopentanoate

Name of this pathway: Valine, leucine and isoleucine biosynthesis - Agrobacterium vaccinii
KEGG pathway avq00290
Class: Metabolism > Amino acid metabolism

## Modules complete in this genome
  Valine/isoleucine biosynthesis, pyruvate => valine / 2-oxobutanoate => isoleucine (M00019)
  Isoleucine biosynthesis, threonine => 2-oxobutanoate => isoleucine (M00570)
  Leucine biosynthesis, 2-oxoisovalerate => 2-oxoisocaproate (M00432)

## Related pathways
  Glycine, serine and threonine metabolism; Valine, leucine and isoleucine degradation; Pyruvate metabolism
